Organism: Zea mays CML247
Source: MaizeGDB_E2P2_CML247 E2P2 pathway table (computationally predicted pathway/genome database)

Reactions in order:
1. 3-(4-hydroxyphenyl)pyruvate + dioxygen => CO2 + homogentisate (EC 1.13.11.27)
   enzyme: 4-hydroxyphenylpyruvate dioxygenase, encoded by Zm00023ab239470, Zm00023ab313840
2. all-trans-nonaprenyl diphosphate + homogentisate + H+ => 2-methyl-6-all-trans-nonaprenyl-1,4-benzoquinol + CO2 + diphosphate (EC 2.5.1.117)
   enzyme: homogentisate solanesyltransferase, encoded by Zm00023ab044390, Zm00023ab096740, Zm00023ab110810, Zm00023ab201360, Zm00023ab253980, Zm00023ab434550
3. S-adenosyl-L-methionine + 2-methyl-6-all-trans-nonaprenyl-1,4-benzoquinol => plastoquinol-9 + S-adenosyl-L-homocysteine + H+ (EC 2.1.1.295)
   enzyme: 2-methyl-6-phytyl-1,4-hydroquinone methyltransferase, encoded by Zm00023ab033050

Genes (9): Zm00023ab239470, Zm00023ab313840, Zm00023ab044390, Zm00023ab096740, Zm00023ab110810, Zm00023ab201360, Zm00023ab253980, Zm00023ab434550, Zm00023ab033050

This is the pathway plastoquinol-9 biosynthesis I

Identifier: PWY-1581
Synonyms: plastoquinone biosynthesis I; plastoquinone-9 biosynthesis I; plastoquinol biosynthesis I
Pathway class: Plastoquinol Biosynthesis
Evidence in the reference record: computational, experimental
References: PMID 11959123, 20400515

Summary (from the reference record of this pathway):
Plastoquinone, like ubiquinone, is a benzoquinone electron carrier. Plastoquinone is a member of the photosynthetic electron transport chain and is also a cofactor involved in the desaturation of phytoene in the synthesis of carotenoid, a photosynthetic pigment. It is found in higher plants, cyanobacteria and red, brown and green algae. Plastoquinone was isolated originally in in 1946 from alfalfa, but was not identified at the time. It was rediscovered in 1959 and its structure described in the same year (see [PMID 7022156]). The pathway for the biosynthesis of plastoquinone in plants starts with 3-(4-hydroxyphenyl)pyruvate, which is converted to homogentisate. homogentisate is a branching point in the formation of plastoquinones and tocopherols. The committed step in plastoquinone biosynthesis is condensation of homogentisate and all-trans-nonaprenyl diphosphate, which is catalyzed by homogentisate solanyltransferase. A different enzyme (homogentisate phytyltransferase) catalyzes the condensation of homogentisate with phytyl diphosphate, the committed step for biosynthesis of tocopherols (see vitamin E biosynthesis (tocopherols)). There is some indication that the pathway for plastoquinone biosynthesis in cyanobacteria may be different than that of plants. Inactivation of the cyanobacterial MONOMER-13901, which catalyzes the conversion of 3-(4-hydroxyphenyl)pyruvate to homogentisate, while abolishing tocopherol biosynthesis, had no effect on the synthesis of plastoquinone [PMID 12123828]. This finding suggests that plastoquinone may be synthesized in cyanobacteria by a different pathway. However, such an alternative pathway has not been described.
